Terpenoid backbone biosynthesis in Prevotella conceptionensis 9403948
Subsystem of AGORA2 Prevotella conceptionensis 9403948, a genome-scale metabolic model of Prevotella conceptionensis 9403948, version 2.01. It holds 10 reactions and 9 genes.
Reactions are grouped by the subsystem they have in other AGORA2 strains.

reaction | equation | compartment | EC | gene rule | PMID
1-deoxy-D-xylulose 5-phosphate synthase | Glyceraldehyde 3-phosphate + H+ + Pyruvate -> CO2 + 1-deoxy-D-xylulose 5-phosphate | cytoplasm | 4.1.3.37 | 1197728.3.3413.peg | -
1-deoxy-D-xylulose reductoisomerase, reversible | 1-deoxy-D-xylulose 5-phosphate + H+ + NADPH <-> 2-C-methyl-D-erythritol 4-phosphate + NADP+ | cytoplasm | 1.1.1.267 | g.25401.CDS.1984 | -
2-C-methyl-D-erythritol 4-phosphate cytidylyltransferase | 2-C-methyl-D-erythritol 4-phosphate + CTP + H+ -> 4-(cytidine 5-diphospho)-2-C-methyl-D-erythritol + Diphosphate | cytoplasm | 2.7.7.60 | g.25401.CDS.2906 or g.25401.CDS.2616 | -
4-(cytidine 5-diphospho)-2-C-methyl-D-erythritol kinase | 4-(cytidine 5-diphospho)-2-C-methyl-D-erythritol + ATP -> 2-phospho-4-(cytidine 5-diphospho)-2-C-methyl-D-erythritol + ADP + H+ | cytoplasm | 2.7.1.148 | g.25401.CDS.2002 | -
2-C-methyl-D-erythritol 2,4-cyclodiphosphate synthase | 2-phospho-4-(cytidine 5-diphospho)-2-C-methyl-D-erythritol -> 2-C-methyl-D-erythritol 2,4-cyclodiphosphate + CMP | cytoplasm | 4.6.1.12 | g.25401.CDS.1232 | -
2C-methyl-D-erythritol 2,4 cyclodiphosphate dehydratase | 2-C-methyl-D-erythritol 2,4-cyclodiphosphate + NADH -> 1-hydroxy-2-methyl-2-(E)-butenyl 4-diphosphate + H2O + NAD+ | cytoplasm | 1.17.7.1 | g.25401.CDS.870 or g.25401.CDS.247 | -
1-hydroxy-2-methyl-2-(E)-butenyl 4-diphosphate reductase (dmpp) | 1-hydroxy-2-methyl-2-(E)-butenyl 4-diphosphate + H+ + NADH -> Dimethylallyl diphosphate + H2O + NAD+ | cytoplasm | 1.17.1.2 | g.25401.CDS.658 | -
4-hydroxy-3-methylbut-2-enyl diphosphate reductase (NADP), reversible | 1-hydroxy-2-methyl-2-(E)-butenyl 4-diphosphate + H+ + NADPH <-> Dimethylallyl diphosphate + H2O + NADP+ | cytoplasm | 1.17.1.2 | g.25401.CDS.658 | -
1-hydroxy-2-methyl-2-(E)-butenyl 4-diphosphate reductase (ipdp) | 1-hydroxy-2-methyl-2-(E)-butenyl 4-diphosphate + H+ + NADH -> H2O + Isopentenyl diphosphate + NAD+ | cytoplasm | 1.17.1.2 | g.25401.CDS.658 | -
isopentenyl-diphosphateNAD(P)+ oxidoreductase | 1-hydroxy-2-methyl-2-(E)-butenyl 4-diphosphate + H+ + NADPH -> H2O + Isopentenyl diphosphate + NADP+ | cytoplasm | 1.17.1.2 | g.25401.CDS.658 | -

Genes: g.25401.CDS.2002, g.25401.CDS.658, g.25401.CDS.1984, 1197728.3.3413.peg, g.25401.CDS.870, g.25401.CDS.247, g.25401.CDS.1232, g.25401.CDS.2906, g.25401.CDS.2616